Carbohydrate-active enzymes of one genome, by CAZy family (locus or protein name [GenBank protein]).
Glycoside Hydrolases (GH) in 28 proteins; GlycosylTransferases (GT) in 53 proteins; Polysaccharide Lyases (PL) in 1 proteins; Carbohydrate Esterases (CE) in 2 proteins; Carbohydrate-Binding Modules (CBM) in 10 proteins

GH3 (1): Tel_08745 [ALP53235.1]
GH13 (4): Tel_08335 [ALP54785.1]; Tel_12680 [ALP53920.1]; Tel_12670 [ALP53919.1]; Tel_08895 [ALP53262.1]
GH15 (1): Tel_09300 [ALP53333.1]
GH23 (2): Tel_13180 [ALP54008.1]; Tel_04755 [ALP54737.1]
GH23+CBM50+CBM50+CBM50 (1): Tel_13130 [ALP54873.1]
GH31 (1): Tel_09245 [ALP53324.1]
GH57 (1): Tel_05100 [ALP52573.1]
GH65 (1): Tel_12730 [ALP53929.1]
GH73 (1): Tel_05470 [ALP52638.1]
GH77 (1): Tel_05105 [ALP52574.1]
GH103 (2): Tel_07815 [ALP53068.1]; Tel_15105 [ALP54893.1]
GHnc (5): Tel_04250 [ALP52416.1]; Tel_07020 [ALP54768.1]; Tel_12360 [ALP53863.1]; Tel_09440 [ALP54804.1]; Tel_15100 [ALP54367.1]
GT1 (2): Tel_07710 [ALP53049.1]; Tel_13740 [ALP54108.1]
GT2 (11): Tel_13545 [ALP54072.1]; Tel_01605 [ALP51934.1]; Tel_13555 [ALP54074.1]; Tel_02880 [ALP52173.1]; Tel_13575 [ALP54078.1]; Tel_08600 [ALP53210.1]; Tel_13560 [ALP54075.1]; Tel_01040 [ALP51835.1]; Tel_00730 [ALP51781.1]; Tel_03195 [ALP52231.1]; Tel_13325 [ALP54877.1]
GT4 (16): Tel_13500 [ALP54063.1]; Tel_08615 (fragment) [ALP53213.1]; Tel_02885 [ALP52174.1]; Tel_13495 [ALP54062.1]; Tel_08645 [ALP53218.1]; Tel_13515 [ALP54066.1]; Tel_13605 (fragment) [ALP54084.1]; Tel_08620 [ALP53214.1]; Tel_14610 [ALP54276.1]; Tel_03140 [ALP52222.1]; Tel_13655 [ALP54094.1]; Tel_00725 [ALP51780.1]; Tel_13660 [ALP54095.1]; Tel_13630 [ALP54089.1]; Tel_08340 [ALP53163.1]; Tel_12660 [ALP53917.1]
GT5 (1): Tel_04440 [ALP52453.1]
GT9 (4): Tel_02860 [ALP52170.1]; Tel_02870 [ALP54709.1]; Tel_02890 [ALP52175.1]; Tel_02905 [ALP52178.1]
GT19 (1): Tel_08090 [ALP53121.1]
GT28 (1): Tel_03765 (MurG) [ALP52330.1]
GT30 (1): Tel_02950 [ALP52187.1]
GT32 (1): Tel_02940 [ALP52185.1]
GT35 (5): Tel_14225 [ALP54201.1]; Tel_05920 [ALP52724.1]; Tel_11830 (fragment) [ALP53764.1]; Tel_03530 [ALP52287.1]; Tel_08310 [ALP53158.1]
GT51 (2): Tel_14195 [ALP54196.1]; Tel_07985 [ALP54778.1]
GT84+GH189+GH94 (1): Tel_10740 [ALP53571.1]
GT119 (2): Tel_15110 [ALP54894.1]; Tel_03760 [ALP52329.1]
GT121 (3): Tel_02865 [ALP52171.1]; Tel_08610 [ALP53212.1]; Tel_13635 [ALP54090.1]
GTnc (2): Tel_13675 [ALP54098.1]; Tel_02875 [ALP52172.1]
PLnc (1): Tel_13470 [ALP54059.1]
CE7 (1): Tel_08835 [ALP53250.1]
CE11 (1): Tel_03800 [ALP52337.1]
CBM48+GH13 (5): Tel_11685 [ALP54847.1]; Tel_12710 [ALP53925.1]; Tel_05090 [ALP52571.1]; Tel_01325 [ALP54688.1]; Tel_12665 [ALP53918.1]
CBM50 (4): Tel_10225 [ALP53489.1]; Tel_14885 [ALP54326.1]; Tel_04780 [ALP54739.1]; Tel_06355 [ALP52805.1]

Together, these records describe Candidatus Tenderia electrophaga NRL1.